Organism: Magnolia biondii
Source: MapMan bin assignment (PLAZA 5.0)

Genes assigned to this bin (3):
- MBI15_g03640_MAGBIO
- MBI15_g19960_MAGBIO
- MBI19_g30017_MAGBIO

MapMan bin: Protein homeostasis > ubiquitin-proteasome system > ubiquitin-fold protein conjugation > Cullin-based ubiquitylation complexes > SKP1-CUL1-FBX (SCF) E3 ubiquitin ligase complexes > F-BOX substrate adaptor activities > substrate adaptor (RAE-like)
Identifier: 19.2.2.8.1.4.4
Parent bin: Protein homeostasis > ubiquitin-proteasome system > ubiquitin-fold protein conjugation > Cullin-based ubiquitylation complexes > SKP1-CUL1-FBX (SCF) E3 ubiquitin ligase complexes > F-BOX substrate adaptor activities
